Organism: Xenopus tropicalis

Receptors in cell-cell communication lists:
csf1r: listed by ConnectomeDB2025; inferred from the human pair; PMID 33841415

Ligand: trem2